Lipoprotein biosynthesis (N-acyl transfer) in Amycolatopsis umgeniensis

Class: Protein modification. Proteins placed by automatic annotation (unreviewed entries).

Member: apolipoprotein N-acyltransferase (EC 2.3.1.269). Genes: lnt (HDA45_008348, A0A841BH84)
  N-terminal S-1,2-diacyl-sn-glyceryl-L-cysteinyl-[lipoprotein] + a glycerophospholipid = N-acyl-S-1,2-diacyl-sn-glyceryl-L-cysteinyl-[lipoprotein] + a 2-acyl-sn-glycero-3-phospholipid + H(+) [RHEA:48228]
